# Photosynthesis > photophosphorylation > photosystem II > PS-II complex > reaction center complex > component D2/PsbD

Organism: Gossypium hirsutum
Source: MapMan bin assignment (PLAZA 5.0)

Genes assigned to this bin (1):
- Gohir.D08G127100

Identifier: 1.1.1.2.1.2
Parent bin: Photosynthesis > photophosphorylation > photosystem II > PS-II complex > reaction center complex
